DNA replication in Rouxiella badensis

Class: Genetic information processing. Proteins placed by automatic annotation (unreviewed entries).

Member: ribonucleoside-diphosphate reductase (EC 1.17.4.1). Genes: BS640_15200 (A0A1X0WCT9), BS640_15205 (A0A1X0WCV0), BS640_14175 (A0A1X0WDF8)
  a 2'-deoxyribonucleoside 5'-diphosphate + [thioredoxin]-disulfide + H2O = a ribonucleoside 5'-diphosphate + [thioredoxin]-dithiol [RHEA:23252]
Other members. Genes: BS640_14170 (A0A1X0WDE3)
